Pyrimidine biosynthesis in Paenibacillus polymyxa SC2

Genome GCF_000164985.3 (Bacilli); 9 of 10 orthologous groups present.

- PyrB, Asparta (COG0540; Hte carbamoyltransferase, catalytic subunit): PPSC2_RS45210 (WP_013372066.1, 304 aa)
- AllB, Dihydroorotase (COG0044; EC 3.5.2.3): PPSC2_RS45205 (WP_013372065.1, 440 aa)
  (S)-dihydroorotate + H2O = N-carbamoyl-L-aspartate + H(+)
- PyrD, Dihydroorotate dehydrogenase (COG0167; EC 1.3.5.2): PPSC2_RS37790 (WP_013370509.1, 364 aa), PPSC2_RS53500 (WP_013373764.1, 310 aa)
  (S)-dihydroorotate + a quinone = orotate + a quinol
- PyrE, Orotate phosphoribosyltransferase (COG0461; EC 2.4.2.10): PPSC2_RS45185 (WP_013372061.1, 213 aa)
  orotidine 5'-phosphate + diphosphate = orotate + 5-phospho-alpha-D-ribose 1-diphosphate
- PyrF, Orotidine-5'-phosphate decarboxylase (COG0284; EC 4.1.1.23): PPSC2_RS45190 (WP_173364602.1, 238 aa)
  orotidine 5'-phosphate + H(+) = UMP + CO2
- Adk, Adenylate kinase (COG0563; EC 2.7.4.3): PPSC2_RS40255 (WP_013371029.1, 231 aa), PPSC2_RS51045 (WP_013373258.1, 214 aa)
  AMP + ATP = 2 ADP
- PyrH, Uridylate kinase (COG0528; EC 2.7.4.22): PPSC2_RS38770 (WP_013370710.1, 242 aa)
  UMP + ATP = UDP + ADP
- Ndk, Nucleoside diphosphate kinase (COG0105; EC 2.7.4.6): PPSC2_RS43320 (WP_013371674.1, 147 aa)
  (1) a ribonucleoside 5'-diphosphate + ATP = a ribonucleoside 5'-triphosphate + ADP. (2) a 2'-deoxyribonucleoside 5'-diphosphate + ATP = a 2'-deoxyribonucleoside 5'-triphosphate + ADP
- PyrG, CTP synthase (UTP-ammonia lyase) (COG0504; EC 6.3.4.2): PPSC2_RS29410 (WP_013368772.1, 533 aa)
  UTP + L-glutamine + ATP + H2O = CTP + L-glutamate + ADP + phosphate + 2 H(+)
Not found in this genome: PyrC (COG0418)
